5-methoxycarbonylmethyl-2-thiouridine-tRNA biosynthesis in Vigna angularis var. angularis

Class: tRNA modification. Proteins placed by automatic annotation (unreviewed entries).

Member: molybdopterin-synthase adenylyltransferase (EC 2.7.7.80); molybdopterin synthase sulfurtransferase (EC 2.8.1.11). Genes: Vigan.03G027900 (VIGAN_03027900, A0A0S3RJD9)
  [molybdopterin-synthase sulfur-carrier protein]-C-terminal Gly-Gly + ATP + H(+) = [molybdopterin-synthase sulfur-carrier protein]-C-terminal Gly-Gly-AMP + diphosphate [RHEA:43616]
  [molybdopterin-synthase sulfur-carrier protein]-C-terminal Gly-Gly-AMP + S-sulfanyl-L-cysteinyl-[cysteine desulfurase] + AH2 = [molybdopterin-synthase sulfur-carrier protein]-C-terminal-Gly-aminoethanethioate + L-cysteinyl-[cysteine desulfurase] + A + AMP + 2 H(+) [RHEA:48612]
Member: tRNA carboxymethyluridine synthase (EC 2.3.1.311). Genes: Vigan.02G217900 (VIGAN_02217900, A0A0S3RF48), Vigan.03G288200 (VIGAN_03288200, A0A0S3RQF9)
  uridine(34) in tRNA + acetyl-CoA + S-adenosyl-L-methionine + H2O = 5-(carboxymethyl)uridine(34) in tRNA + 5'-deoxyadenosine + L-methionine + CoA + 2 H(+) [RHEA:61020]
Other members. Genes: Vigan.02G001700 (VIGAN_02001700, A0A0S3RAG2), Vigan.03G128500 (VIGAN_03128500, A0A0S3RLS6), Vigan.04G197500 (VIGAN_04197500, A0A0S3RVD6), Vigan.04G278100 (VIGAN_04278100, A0A0S3RXD6), Vigan.08G013100 (VIGAN_08013100, A0A0S3SLB8), Vigan.09G016000 (VIGAN_09016000, A0A0S3SVG1), Vigan.09G141900 (VIGAN_09141900, A0A0S3SXY8)
